A KEGG organism pathway
Organism: Georgenia wutianyii (Prokaryotes > Bacteria > Actinomycetota > Georgenia)
Projected from a reference pathway through KEGG orthologs, so not all of it need apply to this organism.
Only part of this genome's gene assignments is listed here.

Reaction sequence 1
1) 5-Phospho-alpha-D-ribose 1-diphosphate <=> 1-(5-Phospho-D-ribosyl)-ATP. 1-(5-Phospho-D-ribosyl)-ATP + Diphosphate <=> ATP + 5-Phospho-alpha-D-ribose 1-diphosphate (R01071, EC 2.4.2.17). Catalysed by ATP phosphoribosyltransferase: FE251_07265.
2) 1-(5-Phospho-D-ribosyl)-ATP => Phosphoribosyl-AMP. 1-(5-Phospho-D-ribosyl)-ATP + H2O <=> Phosphoribosyl-AMP + Diphosphate (R04035, EC 3.6.1.31). Catalysed by phosphoribosyl-ATP pyrophosphohydrolase: FE251_07260.
3) Phosphoribosyl-AMP => 5-(5-Phospho-D-ribosylaminoformimino)-1-(5-phosphoribosyl)-imidazole-4-carboxamide. Phosphoribosyl-AMP + H2O <=> 5-(5-Phospho-D-ribosylaminoformimino)-1-(5-phosphoribosyl)-imidazole-4-carboxamide (R04037, EC 3.5.4.19). Catalysed by phosphoribosyl-AMP cyclohydrolase: hisI (FE251_07100).
4) 5-(5-Phospho-D-ribosylaminoformimino)-1-(5-phosphoribosyl)-imidazole-4-carboxamide <=> N-(5'-Phospho-D-1'-ribulosylformimino)-5-amino-1-(5''-phospho-D-ribosyl)-4-imidazolecarboxamide (R04640, EC 5.3.1.16). Catalysed by phosphoribosyl isomerase A: priA (FE251_10720).
5) N-(5'-Phospho-D-1'-ribulosylformimino)-5-amino-1-(5''-phospho-D-ribosyl)-4-imidazolecarboxamide => D-erythro-1-(Imidazol-4-yl)glycerol 3-phosphate. N-(5'-Phospho-D-1'-ribulosylformimino)-5-amino-1-(5''-phospho-D-ribosyl)-4-imidazolecarboxamide + L-Glutamine <=> D-erythro-1-(Imidazol-4-yl)glycerol 3-phosphate + 1-(5'-Phosphoribosyl)-5-amino-4-imidazolecarboxamide + L-Glutamate (R04558, EC 4.3.2.10). Catalysed by imidazole glycerol-phosphate synthase subunit HisF: hisF (FE251_07060); imidazole glycerol-phosphate synthase subunit HisH: hisH (FE251_10725).
6) D-erythro-1-(Imidazol-4-yl)glycerol 3-phosphate => 3-(Imidazol-4-yl)-2-oxopropyl phosphate. D-erythro-1-(Imidazol-4-yl)glycerol 3-phosphate <=> 3-(Imidazol-4-yl)-2-oxopropyl phosphate + H2O (R03457, EC 4.2.1.19). Catalysed by imidazoleglycerol-phosphate dehydratase: hisB (FE251_10735).
7) 3-(Imidazol-4-yl)-2-oxopropyl phosphate <=> L-Histidinol phosphate. L-Histidinol phosphate + 2-Oxoglutarate <=> 3-(Imidazol-4-yl)-2-oxopropyl phosphate + L-Glutamate (R03243, EC 2.6.1.9). Catalysed by histidinol-phosphate aminotransferase: FE251_10740, hisC (FE251_14975).
8) L-Histidinol phosphate => L-Histidinol. L-Histidinol phosphate + H2O <=> L-Histidinol + Orthophosphate (R03013, EC 3.1.3.15). Catalysed by histidinol-phosphatase: hisN (FE251_03360).
9) L-Histidinol => L-Histidinal. L-Histidinol + NAD+ <=> L-Histidinal + NADH + H+ (R03012, EC 1.1.1.23). Catalysed by histidinol dehydrogenase: hisD (FE251_05425).
10) L-Histidinal => L-Histidine. L-Histidinal + H2O + NAD+ <=> L-Histidine + NADH + H+ (R01163, EC 1.1.1.23). Catalysed by histidinol dehydrogenase: hisD.

Further reactions
Imidazole-4-acetaldehyde => Imidazole-4-acetate. Imidazole-4-acetaldehyde + NAD+ + H2O <=> Imidazole-4-acetate + NADH + H+ (R04065, EC 1.2.1.3). Catalysed by aldehyde dehydrogenase (NAD+): FE251_10885.

The pathway described above: Histidine metabolism - Georgenia wutianyii
KEGG pathway gez00340
Class: Metabolism > Amino acid metabolism

Modules complete in this genome
Histidine biosynthesis, PRPP => histidine (M00026)
